Pathway: Thiamine metabolism - Shewanella violacea
KEGG pathway svo00730
Organism: Shewanella violacea (Prokaryotes > Bacteria > other Gammaproteobacteria > Shewanella)
Genes are placed on KEGG's reference pathway by orthology. The organism may not use every step.
Class: Metabolism > Metabolism of cofactors and vitamins

Thiamine biosynthesis, prokaryotes, AIR (+ DXP/tyrosine) => TMP/TPP (module M00127, complete in this genome)
1. Sulfur-carrier protein => Adenylyl-[sulfur-carrier protein]. Sulfur-carrier protein + ATP <=> Adenylyl-[sulfur-carrier protein] + Diphosphate (R07459, EC 2.7.7.73). Catalysed by sulfur carrier protein ThiS adenylyltransferase: SVI_2369.
2. Adenylyl-[sulfur-carrier protein] => Thiocarboxy-[sulfur-carrier protein]. [Enzyme]-S-sulfanylcysteine + Adenylyl-[sulfur-carrier protein] + Reduced acceptor <=> AMP + Thiocarboxy-[sulfur-carrier protein] + [Enzyme]-cysteine + Acceptor (R07461, EC 2.8.1.4). Catalysed by tRNA uracil 4-sulfurtransferase: thiI (SVI_1125).
3. New starting compound: L-Tyrosine => Iminoglycine. L-Tyrosine + S-Adenosyl-L-methionine + Reduced acceptor <=> Iminoglycine + 4-Cresol + 5'-Deoxyadenosine + L-Methionine + Acceptor (R10246, EC 4.1.99.19). Catalysed by 2-iminoacetate synthase: thiH (SVI_2366).
4. 1-Deoxy-D-xylulose 5-phosphate + Iminoglycine + Thiocarboxy-[sulfur-carrier protein] => 2-[(2R,5Z)-2-Carboxy-4-methylthiazol-5(2H)-ylidene]ethyl phosphate. 1-Deoxy-D-xylulose 5-phosphate + Iminoglycine + Thiocarboxy-[sulfur-carrier protein] <=> 2-[(2R,5Z)-2-Carboxy-4-methylthiazol-5(2H)-ylidene]ethyl phosphate + Sulfur-carrier protein + 2 H2O (R10247, EC 2.8.1.10). Catalysed by thiazole synthase: thiG (SVI_2367).
5. 2-[(2R,5Z)-2-Carboxy-4-methylthiazol-5(2H)-ylidene]ethyl phosphate => 2-(2-Carboxy-4-methylthiazol-5-yl)ethyl phosphate. Reaction R09977. No gene is listed for this step.
6. New starting compound: Aminoimidazole ribotide => 4-Amino-2-methyl-5-(phosphooxymethyl)pyrimidine. Aminoimidazole ribotide + S-Adenosyl-L-methionine <=> 4-Amino-2-methyl-5-(phosphooxymethyl)pyrimidine + 5'-Deoxyadenosine + L-Methionine + Formate + CO (R03472, EC 4.1.99.17). Catalysed by phosphomethylpyrimidine synthase: thiC (SVI_2371).
7. 4-Amino-2-methyl-5-(phosphooxymethyl)pyrimidine => 4-Amino-5-hydroxymethyl-2-methylpyrimidine diphosphate. ATP + 4-Amino-2-methyl-5-(phosphooxymethyl)pyrimidine <=> ADP + 4-Amino-5-hydroxymethyl-2-methylpyrimidine diphosphate (R04509, EC 2.7.4.7). Catalysed by hydroxymethylpyrimidine kinase / phosphomethylpyrimidine kinase / thiamine-phosphate diphosphorylase: thiDE (SVI_2370).
8. 4-Amino-5-hydroxymethyl-2-methylpyrimidine diphosphate + 2-(2-Carboxy-4-methylthiazol-5-yl)ethyl phosphate => Thiamin monophosphate. 4-Amino-5-hydroxymethyl-2-methylpyrimidine diphosphate + 2-(2-Carboxy-4-methylthiazol-5-yl)ethyl phosphate <=> Thiamin monophosphate + Diphosphate + CO2 (R10712, EC 2.5.1.3). Catalysed by hydroxymethylpyrimidine kinase / phosphomethylpyrimidine kinase / thiamine-phosphate diphosphorylase: thiDE.
9. Thiamin monophosphate => Thiamin diphosphate. ATP + Thiamin monophosphate <=> ADP + Thiamin diphosphate (R00617, EC 2.7.4.16). Catalysed by thiamine-monophosphate kinase: thiL (SVI_3193).

Thiamine salvage pathway, HMP/HET => TMP (module M00899, partly present)
1. 5-(2-Hydroxyethyl)-4-methylthiazole => 4-Methyl-5-(2-phosphooxyethyl)thiazole. Reaction R04448. No gene is listed for this step.
2. New starting compound: 4-Amino-5-hydroxymethyl-2-methylpyrimidine => 4-Amino-2-methyl-5-(phosphooxymethyl)pyrimidine. ATP + 4-Amino-5-hydroxymethyl-2-methylpyrimidine <=> ADP + 4-Amino-2-methyl-5-(phosphooxymethyl)pyrimidine (R03471, EC 2.7.1.49). Catalysed by hydroxymethylpyrimidine kinase / phosphomethylpyrimidine kinase / thiamine-phosphate diphosphorylase: thiDE.
3. 4-Amino-2-methyl-5-(phosphooxymethyl)pyrimidine => 4-Amino-5-hydroxymethyl-2-methylpyrimidine diphosphate. Reaction R04509 (thiDE), as in step 7 of module M00127.
4. 4-Amino-5-hydroxymethyl-2-methylpyrimidine diphosphate + 4-Methyl-5-(2-phosphooxyethyl)thiazole => Thiamin monophosphate. 4-Amino-5-hydroxymethyl-2-methylpyrimidine diphosphate + 4-Methyl-5-(2-phosphooxyethyl)thiazole <=> Diphosphate + Thiamin monophosphate (R03223, EC 2.5.1.3). Catalysed by hydroxymethylpyrimidine kinase / phosphomethylpyrimidine kinase / thiamine-phosphate diphosphorylase: thiDE.

Further reactions
Thiamin monophosphate => Thiamine. Thiamin monophosphate + H2O <=> Thiamine + Orthophosphate (R02135, EC 3.1.3.1, 3.1.3.100). Catalysed by alkaline phosphatase: SVI_1059, SVI_1060, SVI_3688; ribosome biogenesis GTPase / thiamine phosphate phosphatase: engC (SVI_0478).
Thiamin diphosphate => Thiamin monophosphate. Thiamin diphosphate + H2O <=> Thiamin monophosphate + Orthophosphate (R00615, EC 3.6.1.-). Catalysed by ribosome biogenesis GTPase / thiamine phosphate phosphatase: engC.
Thiamin diphosphate => Thiamin triphosphate. Thiamin diphosphate + ADP <=> Thiamin triphosphate + AMP (R11319, EC 2.7.4.3). Catalysed by adenylate kinase: adk (SVI_2777).
D-Glyceraldehyde 3-phosphate + Pyruvate => 1-Deoxy-D-xylulose 5-phosphate. Pyruvate + D-Glyceraldehyde 3-phosphate <=> 1-Deoxy-D-xylulose 5-phosphate + CO2 (R05636, EC 2.2.1.7). Catalysed by 1-deoxy-D-xylulose-5-phosphate synthase: dxs (SVI_1119).
[Enzyme]-cysteine + L-Cysteine => [Enzyme]-S-sulfanylcysteine. [Enzyme]-cysteine + L-Cysteine <=> [Enzyme]-S-sulfanylcysteine + L-Alanine (R07460, EC 2.8.1.7). Catalysed by cysteine desulfurase: iscS (SVI_1591), SVI_3764.

Compounds on the reference map, across all species
NAD+; Pyridoxal phosphate; Pyruvate; Glycine; Thiamin diphosphate; L-Tyrosine; L-Cysteine; D-Glyceraldehyde 3-phosphate; Thiamine; Thiamin monophosphate; 4-Amino-5-hydroxymethyl-2-methylpyrimidine; Thiamine acetic acid; Thiamin triphosphate; Aminoimidazole ribotide; 5-(2-Hydroxyethyl)-4-methylthiazole; 4-Methyl-5-(2-phosphooxyethyl)thiazole; 4-Amino-2-methyl-5-(phosphooxymethyl)pyrimidine; 4-Amino-5-hydroxymethyl-2-methylpyrimidine diphosphate; Thiamine aldehyde; 1-Deoxy-D-xylulose 5-phosphate; Iminoglycine; Sulfur-carrier protein; [Enzyme]-cysteine; [Enzyme]-S-sulfanylcysteine; Adenylyl-[sulfur-carrier protein]; Thiocarboxy-[sulfur-carrier protein]; N-Formyl-4-amino-5-aminomethyl-2-methylpyrimidine; 2-[(2R,5Z)-2-Carboxy-4-methylthiazol-5(2H)-ylidene]ethyl phosphate; 2-(2-Carboxy-4-methylthiazol-5-yl)ethyl phosphate; 4-Amino-5-aminomethyl-2-methylpyrimidine; ADP-5-ethyl-4-methylthiazole-2-carboxylate

Modules complete in this genome
Thiamine biosynthesis, prokaryotes, AIR (+ DXP/tyrosine) => TMP/TPP (M00127)

Related pathways
Glycolysis / Gluconeogenesis; Purine metabolism; Glycine, serine and threonine metabolism; Cysteine and methionine metabolism; Phenylalanine, tyrosine and tryptophan biosynthesis; Vitamin B6 metabolism
